Organism: Pseudorhodobacter turbinis. Proteins placed by automatic annotation (unreviewed entries).

Sub-pathway: pyridoxal 5'-phosphate from pyridoxine 5'-phosphate
Step 1 of 1: pyridoxal 5'-phosphate synthase (EC 1.4.3.5). Genes: pdxH (EOK75_03720, A0A4V1E0K7)
  pyridoxine 5'-phosphate + O2 = pyridoxal 5'-phosphate + H2O2 [RHEA:15149]
  pyridoxamine 5'-phosphate + O2 + H2O = pyridoxal 5'-phosphate + H2O2 + NH4(+) [RHEA:15817]

Pathway: pyridoxal 5'-phosphate salvage (cofactor metabolism) in Pseudorhodobacter turbinis.
